Organism: Dryobates pubescens. Proteins placed by automatic annotation (unreviewed entries).

Member: cytochrome-c oxidase (EC 7.1.1.9). Genes: COI (Q951F4), COX1 (A0A0U2GK54)
  4 Fe(II)-[cytochrome c] + O2 + 8 H(+)(in) = 4 Fe(III)-[cytochrome c] + 2 H2O + 4 H(+)(out) [RHEA:11436]
Other members. Genes: N307_15382 (A0A093G0N8), N307_10207 (A0A093GK53), N307_03670 (A0A093GUA7), N307_06481 (A0A093GUY2), N307_00979 (A0A093JEW4)

Pathway: oxidative phosphorylation (energy metabolism) in Dryobates pubescens.
